Polyunsaturated fatty acid biosynthesis in Bos mutus

Class: Lipid metabolism. Proteins placed by automatic annotation (unreviewed entries).

Member: very-long-chain 3-oxoacyl-CoA synthase (EC 2.3.1.199). Genes: ELOVL3 (E5288_WYG004393, A0A6B0RRE8), ELOVL2 (E5288_WYG019914, A0A6B0RRK3)
  a very-long-chain acyl-CoA + malonyl-CoA + H(+) = a very-long-chain 3-oxoacyl-CoA + CO2 + CoA [RHEA:32727]
Member: very-long-chain 3-oxoacyl-CoA synthase (EC 2.3.1.199). Genes: ELOVL5 (E5288_WYG013834, A0A6B0SCV1)
  a very-long-chain acyl-CoA + malonyl-CoA + H(+) = a very-long-chain 3-oxoacyl-CoA + CO2 + CoA [RHEA:32727]
  (5Z,8Z,11Z,14Z)-eicosatetraenoyl-CoA + malonyl-CoA + H(+) = (7Z,10Z,13Z,16Z)-3-oxodocosatetraenoyl-CoA + CO2 + CoA [RHEA:36475]
  (9Z)-octadecenoyl-CoA + malonyl-CoA + H(+) = 3-oxo-(11Z)-eicosenoyl-CoA + CO2 + CoA [RHEA:36511]
  (9Z,12Z,15Z)-octadecatrienoyl-CoA + malonyl-CoA + H(+) = (11Z,14Z,17Z)-3-oxoeicosatrienoyl-CoA + CO2 + CoA [RHEA:36523]
  (9Z,12Z)-octadecadienoyl-CoA + malonyl-CoA + H(+) = (11Z,14Z)-3-oxoicosa-11,14-dienoyl-CoA + CO2 + CoA [RHEA:36503]
  (6Z,9Z,12Z)-octadecatrienoyl-CoA + malonyl-CoA + H(+) = 3-oxo-(8Z,11Z,14Z)-eicosatrienoyl-CoA + CO2 + CoA [RHEA:35379]
  (6Z,9Z,12Z,15Z)-octadecatetraenoyl-CoA + malonyl-CoA + H(+) = 3-oxo-(8Z,11Z,14Z,17Z)-eicosatetraenoyl-CoA + CO2 + CoA [RHEA:35391]
  (11Z)-octadecenoyl-CoA + malonyl-CoA + H(+) = 3-oxo-(13Z)-eicosenoyl-CoA + CO2 + CoA [RHEA:39679]
  (9Z)-hexadecenoyl-CoA + malonyl-CoA + H(+) = 3-oxo-(11Z)-octadecenoyl-CoA + CO2 + CoA [RHEA:39675]
Member: acyl-CoA (8-3)-desaturase (EC 1.14.19.44). Genes: E5288_WYG016230 (A0A6B0RRZ8)
  (8Z,11Z,14Z,17Z)-eicosatetraenoyl-CoA + 2 Fe(II)-[cytochrome b5] + O2 + 2 H(+) = (5Z,8Z,11Z,14Z,17Z)-eicosapentaenoyl-CoA + 2 Fe(III)-[cytochrome b5] + 2 H2O [RHEA:46420]
  (8Z,11Z,14Z)-eicosatrienoyl-CoA + 2 Fe(II)-[cytochrome b5] + O2 + 2 H(+) = (5Z,8Z,11Z,14Z)-eicosatetraenoyl-CoA + 2 Fe(III)-[cytochrome b5] + 2 H2O [RHEA:46424]
  (11E)-octadecenoyl-CoA + 2 Fe(II)-[cytochrome b5] + O2 + 2 H(+) = (5Z,11E)-octadecadienoyl-CoA + 2 Fe(III)-[cytochrome b5] + 2 H2O [RHEA:46060]
Member: acyl-CoA 6-desaturase (EC 1.14.19.3). Genes: E5288_WYG015989 (A0A6B0RMM1)
  (9Z,12Z,15Z)-octadecatrienoyl-CoA + 2 Fe(II)-[cytochrome b5] + O2 + 2 H(+) = (6Z,9Z,12Z,15Z)-octadecatetraenoyl-CoA + 2 Fe(III)-[cytochrome b5] + 2 H2O [RHEA:47144]
  (9Z,12Z)-octadecadienoyl-CoA + 2 Fe(II)-[cytochrome b5] + O2 + 2 H(+) = (6Z,9Z,12Z)-octadecatrienoyl-CoA + 2 Fe(III)-[cytochrome b5] + 2 H2O [RHEA:47140]
  (11E)-octadecenoyl-CoA + 2 Fe(II)-[cytochrome b5] + O2 + 2 H(+) = (6Z,11E)-octadecadienoyl-CoA + 2 Fe(III)-[cytochrome b5] + 2 H2O [RHEA:46064]
  (11Z,14Z)-eicosadienoyl-CoA + 2 Fe(II)-[cytochrome b5] + O2 + 2 H(+) = (8Z,11Z,14Z)-eicosatrienoyl-CoA + 2 Fe(III)-[cytochrome b5] + 2 H2O [RHEA:39567]
  (11Z,14Z,17Z)-eicosatrienoyl-CoA + 2 Fe(II)-[cytochrome b5] + O2 + 2 H(+) = (8Z,11Z,14Z,17Z)-eicosatetraenoyl-CoA + 2 Fe(III)-[cytochrome b5] + 2 H2O [RHEA:39571]
  (9Z,12Z,15Z,18Z,21Z)-tetracosapentaenoyl-CoA + 2 Fe(II)-[cytochrome b5] + O2 + 2 H(+) = (6Z,9Z,12Z,15Z,18Z,21Z)-tetracosahexaenoyl-CoA + 2 Fe(III)-[cytochrome b5] + 2 H2O [RHEA:36999]
Other members. Genes: E5288_WYG016093 (A0A6B0RNZ4), E5288_WYG016825 (A0A6B0SB47), E5288_WYG001656 (A0A6B0SFG1)
